Galactose metabolism in Rathayibacter caricis DSM 15933

Class: Carbohydrate metabolism. Proteins placed by automatic annotation (unreviewed entries).

Member: UDP-glucose--hexose-1-phosphate uridylyltransferase (EC 2.7.7.12). Genes: galT (C1I63_09950, A0A2T4UUG2)
  alpha-D-galactose 1-phosphate + UDP-alpha-D-glucose = alpha-D-glucose 1-phosphate + UDP-alpha-D-galactose [RHEA:13989]
Member: UDP-glucose 4-epimerase (EC 5.1.3.2). Genes: galE (C1I63_11190, A0A2T4UV14)
  UDP-alpha-D-glucose = UDP-alpha-D-galactose [RHEA:22168]
